Tetrahydrobiopterin biosynthesis in Laodelphax striatellus

Class: Cofactor biosynthesis. Proteins placed by automatic annotation (unreviewed entries).

Other members. Genes: LSTR_LSTR007488 (A0A482X3W6)
